Organism: Paenibacillus donghaensis. Proteins placed by automatic annotation (unreviewed entries).

Other members. Genes: B9T62_10780 (A0A2Z2KQQ6)

Pathway: sucrose metabolism (glycan biosynthesis) in Paenibacillus donghaensis.
